Cyanoamino acid metabolism - Sinorhizobium numidicum
KEGG pathway enu00460
Organism: Sinorhizobium numidicum (Prokaryotes > Bacteria > Alphaproteobacteria > Sinorhizobium)
Genes are placed on KEGG's reference pathway by orthology. The organism may not use every step.
Class: Metabolism > Metabolism of other amino acids

Reactions:
3-Cyano-L-alanine => gamma-Glutamyl-beta-cyanoalanine. 3-Cyano-L-alanine + L-Glutamate <=> gamma-Glutamyl-beta-cyanoalanine + H2O (R03970, EC 2.3.2.2). Catalysed by gamma-glutamyltranspeptidase / glutathione hydrolase: ggt (PYH37_000227), ggt (PYH37_001865).
3-Aminopropiononitrile => gamma-Glutamyl-beta-aminopropiononitrile. 3-Aminopropiononitrile + L-Glutamate <=> gamma-Glutamyl-beta-aminopropiononitrile + H2O (R03971, EC 2.3.2.2). Catalysed by gamma-glutamyltranspeptidase / glutathione hydrolase: ggt.
Dhurrin => (S)-4-Hydroxymandelonitrile. Dhurrin + H2O <=> (S)-4-Hydroxymandelonitrile + beta-D-Glucose (R10035, EC 3.2.1.21). Catalysed by beta-glucosidase: PYH37_005444.
Glycine <=> L-Serine. 5,10-Methylenetetrahydrofolate + Glycine + H2O <=> Tetrahydrofolate + L-Serine (R00945, EC 2.1.2.1). Catalysed by glycine hydroxymethyltransferase: PYH37_003445.
Prunasin => Mandelonitrile. Prunasin + H2O <=> Mandelonitrile + D-Glucose (R02558, EC 3.2.1.21). Catalysed by beta-glucosidase: PYH37_005444.
Amygdalin => Prunasin. Prunasin + D-Glucose <=> Amygdalin + H2O (R02985, EC 3.2.1.21). Catalysed by beta-glucosidase: PYH37_005444.
Lotaustralin => (2R)-2-Hydroxy-2-methylbutanenitrile. Lotaustralin + H2O <=> (2R)-2-Hydroxy-2-methylbutanenitrile + beta-D-Glucose (R10039, EC 3.2.1.21). Catalysed by beta-glucosidase: PYH37_005444.
Linamarin => Acetone cyanohydrin. Linamarin + H2O <=> Acetone cyanohydrin + beta-D-Glucose (R10040, EC 3.2.1.21). Catalysed by beta-glucosidase: PYH37_005444.
